Molybdopterin biosynthesis in Nocardia mexicana

Class: Cofactor biosynthesis. Proteins placed by automatic annotation (unreviewed entries).

Member: molybdopterin molybdotransferase (EC 2.10.1.1). Genes: DFR68_107427 (A0A370H171), DFR68_103659 (A0A370H9E8), DFR68_104232 (A0A370HAY2)
  adenylyl-molybdopterin + molybdate = Mo-molybdopterin + AMP + H(+) [RHEA:35047]
Member: GTP 3',8-cyclase (EC 4.1.99.22). Genes: moaA (DFR68_107426, A0A370H081)
  GTP + AH2 + S-adenosyl-L-methionine = (8S)-3',8-cyclo-7,8-dihydroguanosine 5'-triphosphate + 5'-deoxyadenosine + L-methionine + A + H(+) [RHEA:49576]
Member: cyclic pyranopterin monophosphate synthase (EC 4.6.1.17). Genes: moaC (DFR68_107428, A0A370H052)
  (8S)-3',8-cyclo-7,8-dihydroguanosine 5'-triphosphate = cyclic pyranopterin phosphate + diphosphate [RHEA:49580]
